PI3K/AKT activation

Organism: Canis familiaris
Source: Reactome R-CFA-198203; GO: phosphatidylinositol 3-kinase/protein kinase B signal transduction (GO:0043491)

Inferred computationally, by protein orthology, from the curated human pathway; names of forms and residue numbers follow that pathway's proteins.

Part of: Signaling by NTRK1 (TRKA)

PMID: 10579926, 12123609

Steps in order:

1. Active IRS recruits PI3K to the plasma membrane and activates it
Inputs: PI3K [cytosol] + Activated TrkA receptor:Phospho-IRS1/2 [plasma membrane]
Outputs: Activated TrkA receptor:Phospho-IRS1/2:PI3K(p85:p110) [plasma membrane]
Where:
  PI3K = complex of PI3K-catalytic subunit, PI3K-regulatory subunit
  PI3K-catalytic subunit = any of PIK3CA, PIK3CB
  PI3K-regulatory subunit = any of PIK3R1, PIK3R2
  Activated TrkA receptor:Phospho-IRS1/2 = complex of p-Y-IRS1,p-Y-IRS2, 2 p-5Y-NTRK1, mature beta-NGF homodimer
  p-Y-IRS1,p-Y-IRS2 = any of p-Y-IRS1, p-Y-IRS2
  p-Y-IRS1: with O4'-phospho-L-tyrosine
  p-Y-IRS2: with O4'-phospho-L-tyrosine
  p-5Y-NTRK1: with O4'-phospho-L-tyrosine at 496, O4'-phospho-L-tyrosine at 676, O4'-phospho-L-tyrosine at 680, O4'-phospho-L-tyrosine at 681, O4'-phospho-L-tyrosine at 791
  mature beta-NGF homodimer = complex of 2 NGF
  Activated TrkA receptor:Phospho-IRS1/2:PI3K(p85:p110) = complex of PI3K, Activated TrkA receptor:Phospho-IRS1/2
PMID: 11147812
Next: step 2
Leads on, in another pathway, to: PI3K phosphorylates PIP2 to PIP3 (in PI3K/AKT Signaling)

2. PI3K produces PIP3 and other phosphatidyl inositides
Inputs: ATP [cytosol] + PIP2 [plasma membrane]
Outputs: PIP3 [plasma membrane] + ADP [cytosol]
Enzyme or catalyst: Activated TrkA receptor:Phospho-IRS1/2:PI3K(p85:p110) [plasma membrane], 1-phosphatidylinositol-4,5-bisphosphate 3-kinase activity (active unit: PI3K) (EC 2.7.1.153)
Where:
  PIP2 = 1-phosphatidyl-1D-myo-inositol 4,5-bisphosphate(5-)
  PIP3 = 1-phosphatidyl-1D-myo-inositol 3,4,5-trisphosphate(7-)
PMID: 11147812
Next: step 3
Leads on, in another pathway, to: PTEN dephosphorylates PIP3 (in Negative regulation of the PI3K/AKT network); PIP3 recruits PDPK1 to the membrane (in GPVI-mediated activation cascade); PI3K/AKT Signaling

3. PIP3 binds to RhoA and activates it
Inputs: PIP3 + RHOA
Outputs: PIP3:RhoA
Location: plasma membrane
Where:
  PIP3:RhoA = complex of PIP3, RHOA
PMID: 17245604, 23669310, 7954816
Follows, from another pathway: G beta:gamma activated PI3Kgamma converts PIP2 to PIP3 (in G beta:gamma signalling through PI3Kgamma)

Genes (9): A0A8I3PVV6, IRS1, IRS2, NGF, NTRK1, PIK3CA, PIK3CB, PIK3R1, PIK3R2